Quorum sensing - Metallosphaera tengchongensis
KEGG pathway mten02024
Organism: Metallosphaera tengchongensis (Prokaryotes > Archaea > Thermoproteota > Metallosphaera)
The steps and any description are KEGG's general ones. This genome's genes are matched to them by orthology.
Class: Cellular Processes > Cellular community - prokaryotes

Quorum sensing (QS) is a regulatory system that allows bacteria to share information about cell density and adjust gene expression accordingly. All QS bacteria produce and release chemical signal molecules called autoinducers (AIs) that increase in concentration as a function of cell density. The most commonly studied AIs belong to one of the following three categories: acylated homoserine lactones, also referred to as AI-1, used by Gram-negative bacteria; peptide signals, used by Gram-positive bacteria; and AI-2, used by both Gram-negative and Gram-positive bacteria. QS can be divided into at least 4 steps: production of AIs by the bacterial cell; release of AIs, either actively or passively, into the surrounding environment; recognition of AIs by specific receptors; and leading to changes in gene regulation once they exceed a threshold concentration. The processes controlled by QS include virulence, competence, conjugation, antibiotic production, motility, sporulation, and biofilm formation.

Genes:
GWK48_02045: anthranilate synthase component I [K01657; EC 4.1.3.27]
GWK48_02040: aminodeoxychorismate/anthranilate synthase component II [K01658; EC 4.1.3.27]
GWK48_01760: acyl--CoA ligase [K01897; EC 6.2.1.3]
GWK48_04640: PKD domain-containing protein [K02035]
GWK48_00805: ABC transporter permease [K02033]
GWK48_06915: ABC transporter permease [K02033]
GWK48_04645: ABC transporter permease [K02033]
GWK48_04650: ABC transporter permease [K02034]
GWK48_06910: ABC transporter permease [K02034]
GWK48_00810: peptide ABC transporter permease [K02034]
GWK48_04655: ABC transporter ATP-binding protein [K02031]
GWK48_06905: ABC transporter ATP-binding protein [K02031]
GWK48_00815: ABC transporter ATP-binding protein [K02031]
GWK48_04660: ABC transporter ATP-binding protein [K02032]
secY (GWK48_05720): preprotein translocase subunit SecY [K03076]
ftsY (GWK48_01680): signal recognition particle-docking protein FtsY [K03110]
ffh (GWK48_02395): signal recognition particle protein [K03106; EC 3.6.5.4]
